AGORA2 Paeniclostridium sordellii W2975: Fatty acid synthesis
Organism: Paeniclostridium sordellii W2975
81 reactions and 8 genes.
Reactions are grouped by the subsystem they have in other AGORA2 strains.

1. 3-oxoacyl-[acyl-carrier-protein] synthase (n-C10:0) (3OAS100), EC 2.3.1.41
   H+ + Malonyl-[acyl-carrier protein] + Octanoyl-ACP (n-C8:0ACP) -> 3-Oxodecanoyl-[acyl-carrier protein] + acyl carrier protein + CO2  (cytoplasm)
   Genes: Paeniclostridium_sordellii_W2975__.RAST.CDS.1957 and Paeniclostridium_sordellii_W2975__.RAST.CDS.1962

2. 3-oxoacyl-[acyl-carrier-protein] reductase (n-C10:0) (3OAR100), EC 1.1.1.100
   3-Oxodecanoyl-[acyl-carrier protein] + H+ + NADPH <-> (R)-3-Hydroxydecanoyl-[acyl-carrier protein] + NADP+  (cytoplasm)
   Genes: Paeniclostridium_sordellii_W2975__.RAST.CDS.1959 or Paeniclostridium_sordellii_W2975__.RAST.CDS.2140 or Paeniclostridium_sordellii_W2975__.RAST.CDS.2184 or Paeniclostridium_sordellii_W2975__.RAST.CDS.2333 or Paeniclostridium_sordellii_W2975__.RAST.CDS.2257 or Paeniclostridium_sordellii_W2975__.RAST.CDS.1075

3. 10-methyl-undecanoyl-ACPmalonyl-[acyl-carrier-protein] C-acyltransferase (decarboxylating) (3OAS10M11), EC 2.3.1.41
   10-methyl-undecanoyl-ACP + H+ + Malonyl-[acyl-carrier protein] -> 12-methyl-3-oxo-tridecanoyl-ACP + acyl carrier protein + CO2  (cytoplasm)
   Genes: Paeniclostridium_sordellii_W2975__.RAST.CDS.1962 and Paeniclostridium_sordellii_W2975__.RAST.CDS.1957

4. 12-methyl-3-oxo-tridecanoyl-ACPNADP+ oxidoreductase (3OAR12M13), EC 1.1.1.100
   12-methyl-3-oxo-tridecanoyl-ACP + H+ + NADPH <-> 12-methyl-3-hydroxy-tridecanoyl-ACP + NADP+  (cytoplasm)
   Genes: Paeniclostridium_sordellii_W2975__.RAST.CDS.1959 or Paeniclostridium_sordellii_W2975__.RAST.CDS.2333 or Paeniclostridium_sordellii_W2975__.RAST.CDS.2184 or Paeniclostridium_sordellii_W2975__.RAST.CDS.2140 or Paeniclostridium_sordellii_W2975__.RAST.CDS.2257 or Paeniclostridium_sordellii_W2975__.RAST.CDS.1075

5. 3-oxoacyl-[acyl-carrier-protein] synthase (n-C12:0) (3OAS120), EC 2.3.1.41
   Decanoyl-ACP (n-C10:0ACP) + H+ + Malonyl-[acyl-carrier protein] -> 3-Oxododecanoyl-[acyl-carrier protein] + acyl carrier protein + CO2  (cytoplasm)
   Genes: Paeniclostridium_sordellii_W2975__.RAST.CDS.1957 and Paeniclostridium_sordellii_W2975__.RAST.CDS.1962

6. 3-oxoacyl-[acyl-carrier-protein] reductase (n-C12:0) (3OAR120), EC 1.1.1.100
   3-Oxododecanoyl-[acyl-carrier protein] + H+ + NADPH <-> (R)-3-Hydroxydodecanoyl-[acyl-carrier protein] + NADP+  (cytoplasm)
   Genes: Paeniclostridium_sordellii_W2975__.RAST.CDS.1959 or Paeniclostridium_sordellii_W2975__.RAST.CDS.2184 or Paeniclostridium_sordellii_W2975__.RAST.CDS.2333 or Paeniclostridium_sordellii_W2975__.RAST.CDS.2140 or Paeniclostridium_sordellii_W2975__.RAST.CDS.2257 or Paeniclostridium_sordellii_W2975__.RAST.CDS.1075

7. 12-methyl-tridecanoyl-ACPmalonyl-[acyl-carrier-protein] C-acyltransferase (decarboxylating) (3OAS12M13), EC 2.3.1.41
   12-methyl-tridecanoyl-ACP + H+ + Malonyl-[acyl-carrier protein] -> 14-methyl-3-oxo-pentadecanoyl-ACP + acyl carrier protein + CO2  (cytoplasm)
   Genes: Paeniclostridium_sordellii_W2975__.RAST.CDS.1962 and Paeniclostridium_sordellii_W2975__.RAST.CDS.1957

8. 14-methyl-3-oxo-pentadecanoyl-ACPNADP+ oxidoreductase (3OAR14M15), EC 1.1.1.100
   14-methyl-3-oxo-pentadecanoyl-ACP + H+ + NADPH <-> 14-methyl-3-hydroxy-pentadecanoyl-ACP + NADP+  (cytoplasm)
   Genes: Paeniclostridium_sordellii_W2975__.RAST.CDS.1075 or Paeniclostridium_sordellii_W2975__.RAST.CDS.2257 or Paeniclostridium_sordellii_W2975__.RAST.CDS.2140 or Paeniclostridium_sordellii_W2975__.RAST.CDS.2184 or Paeniclostridium_sordellii_W2975__.RAST.CDS.2333 or Paeniclostridium_sordellii_W2975__.RAST.CDS.1959

9. 3-oxoacyl-[acyl-carrier-protein] synthase (n-C14:0) (3OAS140), EC 2.3.1.41
   Dodecanoyl-ACP (n-C12:0ACP) + H+ + Malonyl-[acyl-carrier protein] -> 3-Oxotetradecanoyl-[acyl-carrier protein] + acyl carrier protein + CO2  (cytoplasm)
   Genes: Paeniclostridium_sordellii_W2975__.RAST.CDS.1957 and Paeniclostridium_sordellii_W2975__.RAST.CDS.1962

10. 3-oxoacyl-[acyl-carrier-protein] reductase (n-C14:0) (3OAR140), EC 1.1.1.100
   3-Oxotetradecanoyl-[acyl-carrier protein] + H+ + NADPH <-> (R)-3-Hydroxytetradecanoyl-[acyl-carrier protein] + NADP+  (cytoplasm)
   Genes: Paeniclostridium_sordellii_W2975__.RAST.CDS.1959 or Paeniclostridium_sordellii_W2975__.RAST.CDS.2140 or Paeniclostridium_sordellii_W2975__.RAST.CDS.2333 or Paeniclostridium_sordellii_W2975__.RAST.CDS.2184 or Paeniclostridium_sordellii_W2975__.RAST.CDS.2257 or Paeniclostridium_sordellii_W2975__.RAST.CDS.1075

11. 3-oxoacyl-[acyl-carrier-protein] synthase (n-C16:0) (3OAS160), EC 2.3.1.41
   H+ + Malonyl-[acyl-carrier protein] + Myristoyl-ACP (n-C14:0ACP) -> 3-Oxohexadecanoyl-[acyl-carrier protein] + acyl carrier protein + CO2  (cytoplasm)
   Genes: Paeniclostridium_sordellii_W2975__.RAST.CDS.1957 and Paeniclostridium_sordellii_W2975__.RAST.CDS.1962

12. 3-oxoacyl-[acyl-carrier-protein] reductase (n-C16:0) (3OAR160), EC 1.1.1.100
   3-Oxohexadecanoyl-[acyl-carrier protein] + H+ + NADPH <-> R-3-hydroxypalmitoyl-[acyl-carrier protein] + NADP+  (cytoplasm)
   Genes: Paeniclostridium_sordellii_W2975__.RAST.CDS.1075 or Paeniclostridium_sordellii_W2975__.RAST.CDS.2257 or Paeniclostridium_sordellii_W2975__.RAST.CDS.2184 or Paeniclostridium_sordellii_W2975__.RAST.CDS.2333 or Paeniclostridium_sordellii_W2975__.RAST.CDS.2140 or Paeniclostridium_sordellii_W2975__.RAST.CDS.1959

13. 3-oxoacyl-[acyl-carrier-protein] synthase (n-C18:0) (3OAS180), EC 2.3.1.41
   H+ + Malonyl-[acyl-carrier protein] + Palmitoyl-ACP (n-C16:0ACP) -> 3-Oxooctadecanoyl-[acyl-carrier protein] + acyl carrier protein + CO2  (cytoplasm)
   Genes: Paeniclostridium_sordellii_W2975__.RAST.CDS.1962 and Paeniclostridium_sordellii_W2975__.RAST.CDS.1957

14. 3-oxoacyl-[acyl-carrier-protein] reductase (n-C18:0) (3OAR180), EC 1.1.1.100
   3-Oxooctadecanoyl-[acyl-carrier protein] + H+ + NADPH <-> (R)-3-Hydroxyoctadecanoyl-[acyl-carrier protein] + NADP+  (cytoplasm)
   Genes: Paeniclostridium_sordellii_W2975__.RAST.CDS.2184 or Paeniclostridium_sordellii_W2975__.RAST.CDS.2333 or Paeniclostridium_sordellii_W2975__.RAST.CDS.2140 or Paeniclostridium_sordellii_W2975__.RAST.CDS.1959 or Paeniclostridium_sordellii_W2975__.RAST.CDS.1075 or Paeniclostridium_sordellii_W2975__.RAST.CDS.2257

15. 2-methylpropionyl-ACPmalonyl-[acyl-carrier-protein] C-acyltransferase (decarboxylating) (3OAS2M3), EC 2.3.1.41
   2-methylpropionyl-ACP,isobutyryl-ACP + H+ + Malonyl-[acyl-carrier protein] -> 4-methyl-3-oxo-pentanoyl-ACP + acyl carrier protein + CO2  (cytoplasm)
   Genes: Paeniclostridium_sordellii_W2975__.RAST.CDS.1962 and Paeniclostridium_sordellii_W2975__.RAST.CDS.1957

16. 4-methyl-3-oxo-pentanoyl-ACPNADP+ oxidoreductase (3OAR4M5), EC 1.1.1.100
   4-methyl-3-oxo-pentanoyl-ACP + H+ + NADPH <-> 4-methyl-3-hydroxy-pentanoyl-ACP + NADP+  (cytoplasm)
   Genes: Paeniclostridium_sordellii_W2975__.RAST.CDS.2257 or Paeniclostridium_sordellii_W2975__.RAST.CDS.1075 or Paeniclostridium_sordellii_W2975__.RAST.CDS.1959 or Paeniclostridium_sordellii_W2975__.RAST.CDS.2333 or Paeniclostridium_sordellii_W2975__.RAST.CDS.2184 or Paeniclostridium_sordellii_W2975__.RAST.CDS.2140

17. 3-methylbutanoyl-ACPmalonyl-[acyl-carrier-protein] C-acyltransferase (decarboxylating) (3OAS3M4), EC 2.3.1.41
   3-methylbutanoyl-ACP,isovaleryl-ACP + H+ + Malonyl-[acyl-carrier protein] -> 5-methyl-3-oxo-hexanoyl-ACP + acyl carrier protein + CO2  (cytoplasm)
   Genes: Paeniclostridium_sordellii_W2975__.RAST.CDS.1957 and Paeniclostridium_sordellii_W2975__.RAST.CDS.1962

18. 5-methyl-3-oxo-hexanoyl-ACPNADP+ oxidoreductase (3OAR5M6), EC 1.1.1.100
   5-methyl-3-oxo-hexanoyl-ACP + H+ + NADPH <-> 5-methyl-3-hydroxy-hexanoyl-ACP + NADP+  (cytoplasm)
   Genes: Paeniclostridium_sordellii_W2975__.RAST.CDS.1959 or Paeniclostridium_sordellii_W2975__.RAST.CDS.2333 or Paeniclostridium_sordellii_W2975__.RAST.CDS.2184 or Paeniclostridium_sordellii_W2975__.RAST.CDS.2140 or Paeniclostridium_sordellii_W2975__.RAST.CDS.2257 or Paeniclostridium_sordellii_W2975__.RAST.CDS.1075

19. 5-methyl-3-hydroxy-hexanoyl-ACP hydro-lyase (3HAD5M6), EC 4.2.1.59
   5-methyl-3-hydroxy-hexanoyl-ACP -> 5-methyl-trans-hex-2-enoyl-ACP + H2O  (cytoplasm)

20. 5mthex2eACP[c][e]:nad[c]P+ oxidoreductase (A-specific) (EAR5M6), EC 1.3.1.10
   5-methyl-trans-hex-2-enoyl-ACP + H+ + NADPH -> 5-methyl-hexanoyl-ACP + NADP+  (cytoplasm)

21. 5-methyl-hexanoyl-ACPmalonyl-[acyl-carrier-protein] C-acyltransferase (decarboxylating) (3OAS5M6), EC 2.3.1.41
   5-methyl-hexanoyl-ACP + H+ + Malonyl-[acyl-carrier protein] -> 7-methyl-3-oxo-octanoyl-ACP + acyl carrier protein + CO2  (cytoplasm)
   Genes: Paeniclostridium_sordellii_W2975__.RAST.CDS.1962 and Paeniclostridium_sordellii_W2975__.RAST.CDS.1957

22. 7-methyl-3-oxo-octanoyl-ACPNADP+ oxidoreductase (3OAR7M8), EC 1.1.1.100
   7-methyl-3-oxo-octanoyl-ACP + H+ + NADPH <-> 7-methyl-3-hydroxy-octanoyl-ACP + NADP+  (cytoplasm)
   Genes: Paeniclostridium_sordellii_W2975__.RAST.CDS.2257 or Paeniclostridium_sordellii_W2975__.RAST.CDS.1075 or Paeniclostridium_sordellii_W2975__.RAST.CDS.1959 or Paeniclostridium_sordellii_W2975__.RAST.CDS.2333 or Paeniclostridium_sordellii_W2975__.RAST.CDS.2184 or Paeniclostridium_sordellii_W2975__.RAST.CDS.2140

23. 7-methyl-3-hydroxy-octanoyl-ACP hydro-lyase (3HAD7M8), EC 4.2.1.59
   7-methyl-3-hydroxy-octanoyl-ACP -> 7-methyl-trans-oct-2-enoyl-ACP + H2O  (cytoplasm)

24. 7-methyl-trans-oct-2-enoyl-ACPNAD+ oxidoreductase (A-specific) (EAR7M8x), EC 1.3.1.9
   7-methyl-trans-oct-2-enoyl-ACP + H+ + NADH -> 7-methyl-octanoyl-ACP + NAD+  (cytoplasm)

25. 7-methyl-octanoyl-ACPmalonyl-[acyl-carrier-protein] C-acyltransferase (decarboxylating) (3OAS7M8), EC 2.3.1.41
   7-methyl-octanoyl-ACP + H+ + Malonyl-[acyl-carrier protein] -> 9-methyl-3-oxo-decanoyl-ACP + acyl carrier protein + CO2  (cytoplasm)
   Genes: Paeniclostridium_sordellii_W2975__.RAST.CDS.1962 and Paeniclostridium_sordellii_W2975__.RAST.CDS.1957

26. 9-methyl-3-oxo-decanoyl-ACPNADP+ oxidoreductase (3OAR9M10), EC 1.1.1.100
   9-methyl-3-oxo-decanoyl-ACP + H+ + NADPH <-> 9-methyl-3-hydroxy-decanoyl-ACP + NADP+  (cytoplasm)
   Genes: Paeniclostridium_sordellii_W2975__.RAST.CDS.2333 or Paeniclostridium_sordellii_W2975__.RAST.CDS.2184 or Paeniclostridium_sordellii_W2975__.RAST.CDS.2140 or Paeniclostridium_sordellii_W2975__.RAST.CDS.1959 or Paeniclostridium_sordellii_W2975__.RAST.CDS.1075 or Paeniclostridium_sordellii_W2975__.RAST.CDS.2257

27. 9-methyl-3-hydroxy-decanoyl-ACP hydro-lyase (3HAD9M10), EC 4.2.1.59
   9-methyl-3-hydroxy-decanoyl-ACP -> 9-methyl-trans-dec-2-enoyl-ACP + H2O  (cytoplasm)

28. 9-methyl-trans-dec-2-enoyl-ACPNAD+ oxidoreductase (A-specific) (EAR9M10x), EC 1.3.1.9
   9-methyl-trans-dec-2-enoyl-ACP + H+ + NADH -> 9-methyl-decanoyl-ACP + NAD+  (cytoplasm)

29. 9-methyl-decanoyl-ACPmalonyl-[acyl-carrier-protein] C-acyltransferase (decarboxylating) (3OAS9M10), EC 2.3.1.41
   9-methyl-decanoyl-ACP + H+ + Malonyl-[acyl-carrier protein] -> 11-methyl-3-oxo-dodecanoyl-ACP + acyl carrier protein + CO2  (cytoplasm)
   Genes: Paeniclostridium_sordellii_W2975__.RAST.CDS.1962 and Paeniclostridium_sordellii_W2975__.RAST.CDS.1957

30. 11-methyl-3-oxo-dodecanoyl-ACPNADP+ oxidoreductase (3OAR11M12), EC 1.1.1.100
   11-methyl-3-oxo-dodecanoyl-ACP + H+ + NADPH <-> 11-methyl-3-hydroxy-dodecanoyl-ACP + NADP+  (cytoplasm)
   Genes: Paeniclostridium_sordellii_W2975__.RAST.CDS.2257 or Paeniclostridium_sordellii_W2975__.RAST.CDS.1075 or Paeniclostridium_sordellii_W2975__.RAST.CDS.1959 or Paeniclostridium_sordellii_W2975__.RAST.CDS.2140 or Paeniclostridium_sordellii_W2975__.RAST.CDS.2184 or Paeniclostridium_sordellii_W2975__.RAST.CDS.2333

31. 11-methyl-3-hydroxy-dodecanoyl-ACP hydro-lyase (3HAD11M12), EC 4.2.1.59
   11-methyl-3-hydroxy-dodecanoyl-ACP -> 11-methyl-trans-dodec-2-enoyl-ACP + H2O  (cytoplasm)

32. 11-methyl-trans-dodec-2-enoyl-ACPNAD+ oxidoreductase (A-specific) (EAR11M12x), EC 1.3.1.9
   11-methyl-trans-dodec-2-enoyl-ACP + H+ + NADH -> 11-methyl-dodecanoyl-ACP + NAD+  (cytoplasm)

33. 11-methyl-dodecanoyl-ACPmalonyl-[acyl-carrier-protein] C-acyltransferase (decarboxylating) (3OAS11M12), EC 2.3.1.41
   11-methyl-dodecanoyl-ACP + H+ + Malonyl-[acyl-carrier protein] -> 13-methyl-3-oxo-tetra-decanoyl-ACP + acyl carrier protein + CO2  (cytoplasm)
   Genes: Paeniclostridium_sordellii_W2975__.RAST.CDS.1962 and Paeniclostridium_sordellii_W2975__.RAST.CDS.1957

34. 13-methyl-3-oxo-tetra-decanoyl-ACPNADP+ oxidoreductase (3OAR13M14), EC 1.1.1.100
   13-methyl-3-oxo-tetra-decanoyl-ACP + H+ + NADPH <-> 13-methyl-3-hydroxy-tetra-decanoyl-ACP + NADP+  (cytoplasm)
   Genes: Paeniclostridium_sordellii_W2975__.RAST.CDS.1959 or Paeniclostridium_sordellii_W2975__.RAST.CDS.2140 or Paeniclostridium_sordellii_W2975__.RAST.CDS.2333 or Paeniclostridium_sordellii_W2975__.RAST.CDS.2184 or Paeniclostridium_sordellii_W2975__.RAST.CDS.2257 or Paeniclostridium_sordellii_W2975__.RAST.CDS.1075

35. 13-methyl-3-hydroxy-tetra-decanoyl-ACP hydro-lyase (3HAD13M14), EC 4.2.1.59
   13-methyl-3-hydroxy-tetra-decanoyl-ACP -> 13-methyl-trans-tetra-dec-2-enoyl-ACP + H2O  (cytoplasm)

36. 13-methyl-trans-tetra-dec-2-enoyl-ACPNAD+ oxidoreductase (A-specific) (EAR13M14x), EC 1.3.1.9
   13-methyl-trans-tetra-dec-2-enoyl-ACP + H+ + NADH -> 13-methyl-tetra-decanoyl-ACP + NAD+  (cytoplasm)

37. 13-methyl-tetra-decanoyl-ACPmalonyl-[acyl-carrier-protein] C-acyltransferase (decarboxylating) (3OAS13M14), EC 2.3.1.41
   13-methyl-tetra-decanoyl-ACP + H+ + Malonyl-[acyl-carrier protein] -> 15-methyl-3-oxo-hexa-decanoyl-ACP + acyl carrier protein + CO2  (cytoplasm)
   Genes: Paeniclostridium_sordellii_W2975__.RAST.CDS.1962 and Paeniclostridium_sordellii_W2975__.RAST.CDS.1957

38. 15-methyl-3-oxo-hexa-decanoyl-ACPNADP+ oxidoreductase (3OAR15M16), EC 1.1.1.100
   15-methyl-3-oxo-hexa-decanoyl-ACP + H+ + NADPH <-> 15-methyl-3-hydroxy-hexa-decanoyl-ACP + NADP+  (cytoplasm)
   Genes: Paeniclostridium_sordellii_W2975__.RAST.CDS.1959 or Paeniclostridium_sordellii_W2975__.RAST.CDS.2184 or Paeniclostridium_sordellii_W2975__.RAST.CDS.2333 or Paeniclostridium_sordellii_W2975__.RAST.CDS.2140 or Paeniclostridium_sordellii_W2975__.RAST.CDS.2257 or Paeniclostridium_sordellii_W2975__.RAST.CDS.1075

39. 15-methyl-3-hydroxy-hexa-decanoyl-ACP hydro-lyase (3HAD15M16), EC 4.2.1.59
   15-methyl-3-hydroxy-hexa-decanoyl-ACP -> 15-methyl-trans-hexa-dec-2-enoyl-ACP + H2O  (cytoplasm)

40. 15mtpalm2eACP[c][e]:nad[c]P+ oxidoreductase (A-specific) (EAR15M16), EC 1.3.1.10
   15-methyl-trans-hexa-dec-2-enoyl-ACP + H+ + NADPH -> 15-methyl-hexa-decanoyl-ACP + NADP+  (cytoplasm)

41. 4-methyl-3-oxo-hexanoyl-ACPmalonyl-[acyl-carrier-protein] C-acyltransferase (decarboxylating) (3OAS4M3O6), EC 2.3.1.41
   2-methylbutanoyl-ACP,2-methylbutyryl-ACP + H+ + Malonyl-[acyl-carrier protein] -> 4-methyl-3-oxo-hexanoyl-ACP + acyl carrier protein + CO2  (cytoplasm)
   Genes: Paeniclostridium_sordellii_W2975__.RAST.CDS.1962 and Paeniclostridium_sordellii_W2975__.RAST.CDS.1957

42. 4-methyl-3-oxo-hexanoyl-ACPNADP+ oxidoreductase (3OAR4M6), EC 1.1.1.100
   4-methyl-3-oxo-hexanoyl-ACP + H+ + NADPH <-> 4-methyl-3-hydroxy-hexanoyl-ACP + NADP+  (cytoplasm)
   Genes: Paeniclostridium_sordellii_W2975__.RAST.CDS.1075 or Paeniclostridium_sordellii_W2975__.RAST.CDS.2257 or Paeniclostridium_sordellii_W2975__.RAST.CDS.2333 or Paeniclostridium_sordellii_W2975__.RAST.CDS.2184 or Paeniclostridium_sordellii_W2975__.RAST.CDS.2140 or Paeniclostridium_sordellii_W2975__.RAST.CDS.1959

43. 4-methyl-3-hydroxy-hexanoyl-ACP hydro-lyase (3HAD4M6), EC 4.2.1.59
   4-methyl-3-hydroxy-hexanoyl-ACP -> 4-methyl-trans-hex-2-enoyl-ACP + H2O  (cytoplasm)

44. 4-methyl-trans-hex-2-enoyl-ACPNAD+ oxidoreductase (A-specific) (EAR4M6x), EC 1.3.1.9
   4-methyl-trans-hex-2-enoyl-ACP + H+ + NADH -> 4-methyl-hexanoyl-ACP + NAD+  (cytoplasm)

45. 4-methyl-hexanoyl-ACPmalonyl-[acyl-carrier-protein] C-acyltransferase (decarboxylating) (3OAS4M6), EC 2.3.1.41
   4-methyl-hexanoyl-ACP + H+ + Malonyl-[acyl-carrier protein] -> 6-methyl-3-oxo-octanoyl-ACP + acyl carrier protein + CO2  (cytoplasm)
   Genes: Paeniclostridium_sordellii_W2975__.RAST.CDS.1962 and Paeniclostridium_sordellii_W2975__.RAST.CDS.1957

46. 6-methyl-3-oxo-octanoyl-ACPNADP+ oxidoreductase (3OAR6M8), EC 1.1.1.100
   6-methyl-3-oxo-octanoyl-ACP + H+ + NADPH <-> 6-methyl-3-hydroxy-octanoyl-ACP + NADP+  (cytoplasm)
   Genes: Paeniclostridium_sordellii_W2975__.RAST.CDS.1959 or Paeniclostridium_sordellii_W2975__.RAST.CDS.2333 or Paeniclostridium_sordellii_W2975__.RAST.CDS.2184 or Paeniclostridium_sordellii_W2975__.RAST.CDS.2140 or Paeniclostridium_sordellii_W2975__.RAST.CDS.2257 or Paeniclostridium_sordellii_W2975__.RAST.CDS.1075

47. 6-methyl-3-hydroxy-octanoyl-ACP hydro-lyase (3HAD6M8), EC 4.2.1.59
   6-methyl-3-hydroxy-octanoyl-ACP -> 6-methyl-trans-oct-2-enoyl-ACP + H2O  (cytoplasm)

48. 6-methyl-trans-oct-2-enoyl-ACPNAD+ oxidoreductase (A-specific) (EAR6M8x), EC 1.3.1.9
   6-methyl-trans-oct-2-enoyl-ACP + H+ + NADH -> 6-methyl-octanoyl-ACP + NAD+  (cytoplasm)

49. 6-methyl-octanoyl-ACPmalonyl-[acyl-carrier-protein] C-acyltransferase (decarboxylating) (3OAS6M8), EC 2.3.1.41
   6-methyl-octanoyl-ACP + H+ + Malonyl-[acyl-carrier protein] -> 8-methyl-3-oxo-decanoyl-ACP + acyl carrier protein + CO2  (cytoplasm)
   Genes: Paeniclostridium_sordellii_W2975__.RAST.CDS.1957 and Paeniclostridium_sordellii_W2975__.RAST.CDS.1962

50. 8-methyl-3-oxo-decanoyl-ACPNADP+ oxidoreductase (3OAR8M10), EC 1.1.1.100
   8-methyl-3-oxo-decanoyl-ACP + H+ + NADPH <-> 8-methyl-3-hydroxy-decanoyl-ACP + NADP+  (cytoplasm)
   Genes: Paeniclostridium_sordellii_W2975__.RAST.CDS.1959 or Paeniclostridium_sordellii_W2975__.RAST.CDS.2140 or Paeniclostridium_sordellii_W2975__.RAST.CDS.2333 or Paeniclostridium_sordellii_W2975__.RAST.CDS.2184 or Paeniclostridium_sordellii_W2975__.RAST.CDS.2257 or Paeniclostridium_sordellii_W2975__.RAST.CDS.1075

51. 8-methyl-3-hydroxy-decanoyl-ACP hydro-lyase (3HAD8M10), EC 4.2.1.59
   8-methyl-3-hydroxy-decanoyl-ACP -> 8-methyl-trans-dec-2-enoyl-ACP + H2O  (cytoplasm)

52. 8-methyl-trans-dec-2-enoyl-ACPNAD+ oxidoreductase (A-specific) (EAR8M10x), EC 1.3.1.9
   8-methyl-trans-dec-2-enoyl-ACP + H+ + NADH -> 8-methyl-decanoyl-ACP + NAD+  (cytoplasm)

53. 8-methyl-decanoyl-ACPmalonyl-[acyl-carrier-protein] C-acyltransferase (decarboxylating) (3OAS8M10), EC 2.3.1.41
   8-methyl-decanoyl-ACP + H+ + Malonyl-[acyl-carrier protein] -> 10-methyl-3-oxo-dodecanoyl-ACP + acyl carrier protein + CO2  (cytoplasm)
   Genes: Paeniclostridium_sordellii_W2975__.RAST.CDS.1962 and Paeniclostridium_sordellii_W2975__.RAST.CDS.1957

54. 10-methyl-3-oxo-dodecanoyl-ACPNADP+ oxidoreductase (3OAR10M12), EC 1.1.1.100
   10-methyl-3-oxo-dodecanoyl-ACP + H+ + NADPH <-> 10-methyl-3-hydroxy-dodecanoyl-ACP + NADP+  (cytoplasm)
   Genes: Paeniclostridium_sordellii_W2975__.RAST.CDS.1075 or Paeniclostridium_sordellii_W2975__.RAST.CDS.2257 or Paeniclostridium_sordellii_W2975__.RAST.CDS.2140 or Paeniclostridium_sordellii_W2975__.RAST.CDS.2184 or Paeniclostridium_sordellii_W2975__.RAST.CDS.2333 or Paeniclostridium_sordellii_W2975__.RAST.CDS.1959

55. 10-methyl-3-hydroxy-dodecanoyl-ACP hydro-lyase (3HAD10M12), EC 4.2.1.59
   10-methyl-3-hydroxy-dodecanoyl-ACP -> 10-methyl-trans-dodec-2-enoyl-ACP + H2O  (cytoplasm)

56. 10-methyl-trans-dodec-2-enoyl-ACPNAD+ oxidoreductase (A-specific) (EAR10M12x), EC 1.3.1.9
   10-methyl-trans-dodec-2-enoyl-ACP + H+ + NADH -> 10-methyl-dodecanoyl-ACP + NAD+  (cytoplasm)

57. 10-methyl-dodecanoyl-ACPmalonyl-[acyl-carrier-protein] C-acyltransferase (decarboxylating) (3OAS10M12), EC 2.3.1.41
   10-methyl-dodecanoyl-ACP + H+ + Malonyl-[acyl-carrier protein] -> 12-methyl-3-oxo-tetra-decanoyl-ACP + acyl carrier protein + CO2  (cytoplasm)
   Genes: Paeniclostridium_sordellii_W2975__.RAST.CDS.1957 and Paeniclostridium_sordellii_W2975__.RAST.CDS.1962

58. 12-methyl-3-oxo-tetra-decanoyl-ACPNADP+ oxidoreductase (3OAR12M14), EC 1.1.1.100
   12-methyl-3-oxo-tetra-decanoyl-ACP + H+ + NADPH <-> 12-methyl-3-hydroxy-tetra-decanoyl-ACP + NADP+  (cytoplasm)
   Genes: Paeniclostridium_sordellii_W2975__.RAST.CDS.2333 or Paeniclostridium_sordellii_W2975__.RAST.CDS.2184 or Paeniclostridium_sordellii_W2975__.RAST.CDS.2140 or Paeniclostridium_sordellii_W2975__.RAST.CDS.1959 or Paeniclostridium_sordellii_W2975__.RAST.CDS.1075 or Paeniclostridium_sordellii_W2975__.RAST.CDS.2257

59. 12-methyl-3-hydroxy-tetra-decanoyl-ACP hydro-lyase (3HAD12M14), EC 4.2.1.59
   12-methyl-3-hydroxy-tetra-decanoyl-ACP -> 12-methyl-trans-tetra-dec-2-enoyl-ACP + H2O  (cytoplasm)

60. 12-methyl-trans-tetra-dec-2-enoyl-ACPNAD+ oxidoreductase (A-specific) (EAR12M14x), EC 1.3.1.9
   12-methyl-trans-tetra-dec-2-enoyl-ACP + H+ + NADH -> 12-methyl-tetra-decanoyl-ACP + NAD+  (cytoplasm)

61. 12-methyl-tetra-decanoyl-ACPmalonyl-[acyl-carrier-protein] C-acyltransferase (decarboxylating) (3OAS12M14), EC 2.3.1.41
   12-methyl-tetra-decanoyl-ACP + H+ + Malonyl-[acyl-carrier protein] -> 14-methyl-3-oxo-hexa-decanoyl-ACP + acyl carrier protein + CO2  (cytoplasm)
   Genes: Paeniclostridium_sordellii_W2975__.RAST.CDS.1957 and Paeniclostridium_sordellii_W2975__.RAST.CDS.1962

62. 14-methyl-3-oxo-hexa-decanoyl-ACPNADP+ oxidoreductase (3OAR14M16), EC 1.1.1.100
   14-methyl-3-oxo-hexa-decanoyl-ACP + H+ + NADPH <-> 14-methyl-3-hydroxy-hexa-decanoyl-ACP + NADP+  (cytoplasm)
   Genes: Paeniclostridium_sordellii_W2975__.RAST.CDS.1075 or Paeniclostridium_sordellii_W2975__.RAST.CDS.2257 or Paeniclostridium_sordellii_W2975__.RAST.CDS.2184 or Paeniclostridium_sordellii_W2975__.RAST.CDS.2333 or Paeniclostridium_sordellii_W2975__.RAST.CDS.2140 or Paeniclostridium_sordellii_W2975__.RAST.CDS.1959

63. 14-methyl-3-hydroxy-hexa-decanoyl-ACP hydro-lyase (3HAD14M16), EC 4.2.1.59
   14-methyl-3-hydroxy-hexa-decanoyl-ACP -> 14-methyl-trans-hexa-dec-2-enoyl-ACP + H2O  (cytoplasm)

64. 14-methyl-trans-hexa-dec-2-enoyl-ACPNAD+ oxidoreductase (A-specific) (EAR14M16x), EC 1.3.1.9
   14-methyl-trans-hexa-dec-2-enoyl-ACP + H+ + NADH -> 14-methyl-hexa-decanoyl-ACP + NAD+  (cytoplasm)

65. 4-methyl-pentanoyl-ACPmalonyl-[acyl-carrier-protein] C-acyltransferase (decarboxylating) (3OAS4M5), EC 2.3.1.41
   4-methyl-pentanoyl-ACP + H+ + Malonyl-[acyl-carrier protein] -> 6-methyl-3-oxo-heptanoyl-ACP + acyl carrier protein + CO2  (cytoplasm)
   Genes: Paeniclostridium_sordellii_W2975__.RAST.CDS.1957 and Paeniclostridium_sordellii_W2975__.RAST.CDS.1962

66. 6-methyl-3-oxo-heptanoyl-ACPNADP+ oxidoreductase (3OAR6M7), EC 1.1.1.100
   6-methyl-3-oxo-heptanoyl-ACP + H+ + NADPH <-> 6-methyl-3-hydroxy-heptanoyl-ACP + NADP+  (cytoplasm)
   Genes: Paeniclostridium_sordellii_W2975__.RAST.CDS.1959 or Paeniclostridium_sordellii_W2975__.RAST.CDS.2184 or Paeniclostridium_sordellii_W2975__.RAST.CDS.2333 or Paeniclostridium_sordellii_W2975__.RAST.CDS.2140 or Paeniclostridium_sordellii_W2975__.RAST.CDS.2257 or Paeniclostridium_sordellii_W2975__.RAST.CDS.1075

67. 3-oxoacyl-[acyl-carrier-protein] synthase (n-C6:0) (3OAS60), EC 2.3.1.41
   Butyryl-ACP (n-C4:0ACP) + H+ + Malonyl-[acyl-carrier protein] -> 3-Oxohexanoyl-[acyl-carrier protein] + acyl carrier protein + CO2  (cytoplasm)
   Genes: Paeniclostridium_sordellii_W2975__.RAST.CDS.1962 and Paeniclostridium_sordellii_W2975__.RAST.CDS.1957

68. 3-oxoacyl-[acyl-carrier-protein] reductase (n-C6:0) (3OAR60), EC 1.1.1.100
   3-Oxohexanoyl-[acyl-carrier protein] + H+ + NADPH <-> (R)-3-Hydroxyhexanoyl-[acyl-carrier protein] + NADP+  (cytoplasm)
   Genes: Paeniclostridium_sordellii_W2975__.RAST.CDS.2184 or Paeniclostridium_sordellii_W2975__.RAST.CDS.2333 or Paeniclostridium_sordellii_W2975__.RAST.CDS.2140 or Paeniclostridium_sordellii_W2975__.RAST.CDS.1959 or Paeniclostridium_sordellii_W2975__.RAST.CDS.1075 or Paeniclostridium_sordellii_W2975__.RAST.CDS.2257

69. 6-methyl-heptanoyl-ACPmalonyl-[acyl-carrier-protein] C-acyltransferase (decarboxylating) (3OAS6M7), EC 2.3.1.41
   6-methyl-heptanoyl-ACP + H+ + Malonyl-[acyl-carrier protein] -> 8-methyl-3-oxo-nonanoyl-ACP + acyl carrier protein + CO2  (cytoplasm)
   Genes: Paeniclostridium_sordellii_W2975__.RAST.CDS.1957 and Paeniclostridium_sordellii_W2975__.RAST.CDS.1962

70. 8-methyl-3-oxo-nonanoyl-ACPNADP+ oxidoreductase (3OAR8M9), EC 1.1.1.100
   8-methyl-3-oxo-nonanoyl-ACP + H+ + NADPH <-> 8-methyl-3-hydroxy-nonanoyl-ACP + NADP+  (cytoplasm)
   Genes: Paeniclostridium_sordellii_W2975__.RAST.CDS.1959 or Paeniclostridium_sordellii_W2975__.RAST.CDS.2333 or Paeniclostridium_sordellii_W2975__.RAST.CDS.2184 or Paeniclostridium_sordellii_W2975__.RAST.CDS.2140 or Paeniclostridium_sordellii_W2975__.RAST.CDS.2257 or Paeniclostridium_sordellii_W2975__.RAST.CDS.1075

71. 3-oxoacyl-[acyl-carrier-protein] synthase (n-C8:0) (3OAS80), EC 2.3.1.41
   H+ + Hexanoyl-ACP (n-C6:0ACP) + Malonyl-[acyl-carrier protein] -> 3-Oxooctanoyl-[acyl-carrier protein] + acyl carrier protein + CO2  (cytoplasm)
   Genes: Paeniclostridium_sordellii_W2975__.RAST.CDS.1962 and Paeniclostridium_sordellii_W2975__.RAST.CDS.1957

72. 3-oxoacyl-[acyl-carrier-protein] reductase (n-C8:0) (3OAR80), EC 1.1.1.100
   3-Oxooctanoyl-[acyl-carrier protein] + H+ + NADPH <-> (R)-3-Hydroxyoctanoyl-[acyl-carrier protein] + NADP+  (cytoplasm)
   Genes: Paeniclostridium_sordellii_W2975__.RAST.CDS.1959 or Paeniclostridium_sordellii_W2975__.RAST.CDS.2184 or Paeniclostridium_sordellii_W2975__.RAST.CDS.2333 or Paeniclostridium_sordellii_W2975__.RAST.CDS.2140 or Paeniclostridium_sordellii_W2975__.RAST.CDS.2257 or Paeniclostridium_sordellii_W2975__.RAST.CDS.1075

73. 8-methyl-nonanoyl-ACPmalonyl-[acyl-carrier-protein] C-acyltransferase (decarboxylating) (3OAS8M9), EC 2.3.1.41
   8-methyl-nonanoyl-ACP + H+ + Malonyl-[acyl-carrier protein] -> 10-methyl-3-oxo-undecanoyl-ACP + acyl carrier protein + CO2  (cytoplasm)
   Genes: Paeniclostridium_sordellii_W2975__.RAST.CDS.1957 and Paeniclostridium_sordellii_W2975__.RAST.CDS.1962

74. 10-methyl-3-oxo-undecanoyl-ACPNADP+ oxidoreductase (3OAR10M11), EC 1.1.1.100
   10-methyl-3-oxo-undecanoyl-ACP + H+ + NADPH <-> 10-methyl-3-hydroxy-undecanoyl-ACP + NADP+  (cytoplasm)
   Genes: Paeniclostridium_sordellii_W2975__.RAST.CDS.1075 or Paeniclostridium_sordellii_W2975__.RAST.CDS.2257 or Paeniclostridium_sordellii_W2975__.RAST.CDS.2140 or Paeniclostridium_sordellii_W2975__.RAST.CDS.2333 or Paeniclostridium_sordellii_W2975__.RAST.CDS.2184 or Paeniclostridium_sordellii_W2975__.RAST.CDS.1959

75. 3-hydroxyacyl-CoA ((R)-3-hydroxybutanoyl-CoA) (ECOAH1R), EC 4.2.1.55
   (R)-3-hydroxybutanoyl-CoA(4-) <-> crotonoyl-CoA(4-) + H2O  (cytoplasm)

76. 3-hydroxyacyl-CoA dehydratase (3-hydroxybutanoyl-CoA) (ECOAH1), EC 4.2.1.17
   (S)-3-hydroxybutanoyl-CoA(4-) <-> crotonoyl-CoA(4-) + H2O  (cytoplasm)

77. 2-Methylprop-2-enoyl-CoA (2-Methylbut-2-enoyl-CoA) (ECOAH9), EC 4.2.1.17
   2-methylcrotonoyl-CoA(4-) + H2O <-> (2S,3S)-3-hydroxy-2-methylbutanoyl-CoA(4-)  (cytoplasm)

78. 3-hydroxyacyl-CoA dehydrogenase (2-Methylacetoacetyl-CoA) (HACD9), EC 1.1.1.35
   (2S,3S)-3-hydroxy-2-methylbutanoyl-CoA(4-) + NAD+ <-> 2-methylacetoacetyl-CoA(4-) + H+ + NADH  (cytoplasm)

79. 3-hydroxyacyl-CoA dehydrogenase (acetoacetyl-CoA) (HACD1), EC 1.1.1.35
   Acetoacetyl-CoA + H+ + NADH <-> (S)-3-hydroxybutanoyl-CoA(4-) + NAD+  (cytoplasm)

80. beta-ketoacyl-ACP synthase (KAS14), EC 2.3.1.41
   Acetyl-ACP + H+ + Malonyl-[acyl-carrier protein] -> acyl carrier protein + Acetoacetyl-ACP + CO2  (cytoplasm)
   Genes: Paeniclostridium_sordellii_W2975__.RAST.CDS.1962 and Paeniclostridium_sordellii_W2975__.RAST.CDS.1957

81. 3-oxoacyl-[acyl-carrier-protein] reductase (n-C4:0) (3OAR40), EC 1.1.1.100
   Acetoacetyl-ACP + H+ + NADPH <-> (3R)-3-Hydroxyacyl-[acyl-carrier protein] + NADP+  (cytoplasm)
   Genes: Paeniclostridium_sordellii_W2975__.RAST.CDS.1959 or Paeniclostridium_sordellii_W2975__.RAST.CDS.2333 or Paeniclostridium_sordellii_W2975__.RAST.CDS.2184 or Paeniclostridium_sordellii_W2975__.RAST.CDS.2140 or Paeniclostridium_sordellii_W2975__.RAST.CDS.2257 or Paeniclostridium_sordellii_W2975__.RAST.CDS.1075